Pathway: Lysosome - Pseudarthrobacter defluvii
KEGG pathway pdel04142
Organism: Pseudarthrobacter defluvii (Prokaryotes > Bacteria > Actinomycetota > Pseudarthrobacter)
Genes are placed on KEGG's reference pathway by orthology. The organism may not use every step.
Only part of this genome's gene assignments is listed here.
Class: Cellular Processes > Transport and catabolism

Lysosomes are membrane-delimited organelles in animal cells serving as the cell's main digestive compartment to which all sorts of macromolecules are delivered for degradation. They contain more than 40 hydrolases in an acidic environment (pH of about 5). After synthesis in the ER, lysosomal enzymes are decorated with mannose-6-phosphate residues, which are recognized by mannose-6-phosphate receptors in the trans-Golgi network. They are packaged into clathrin-coated vesicles and are transported to late endosomes. Substances for digestion are acquired by the lysosomes via a series of processes including endocytosis, phagocytosis, and autophagy.

Genes:
JCQ34_04350: alpha-L-fucosidase [K01206; EC 3.2.1.51]
JCQ34_04805: DUF1211 domain-containing protein [K24915]
